Gut microbiome atlas model msp_0746: Aminoacyl-tRNA biosynthesis
Organism: unclassified Prevotella (metagenomic species pangenome msp_0746)
18 reactions.
The model file names no subsystems; reactions are grouped by the subsystem or pathway that their identifiers have in BiGG, VMH, KEGG or MetaCyc, so a group may be only a fragment of its pathway.

reaction | equation | compartment | EC | gene rule | PMID
rxn06280: L-Tyrosine:tRNA(Tyr) ligase (AMP-forming) | ATP + H+ + L-Tyrosine + tRNA(Tyr) → PPi + AMP + L-Tyrosyl-tRNA(Tyr) | cytosol | 6.1.1.1 | - | -
rxn06300: L-Alanine:tRNA(Ala) ligase (AMP-forming) | ATP + L-Alanine + H+ + tRNA(Ala) → PPi + AMP + L-Alanyl-tRNA | cytosol | 6.1.1.7 | - | -
rxn06432: L-Arginine:tRNA(Arg) ligase (AMP-forming) | ATP + L-Arginine + H+ + tRNA(Arg) → PPi + AMP + L-Arginyl-tRNA | cytosol | 6.1.1.19 | - | -
rxn06434: L-Asparagine:tRNA(Asn) ligase (AMP-forming) | ATP + H+ + L-Asparagine + tRNA(Asn) → PPi + AMP + Asn-tRNA(Asn) | cytosol | 6.1.1.22 | - | -
rxn06435: L-Cysteine:tRNA(Cys) ligase (AMP-forming) | ATP + H+ + L-Cysteine + tRNA(Cys) → PPi + AMP + L-Cysteinyl-tRNA(Cys) | cytosol | 6.1.1.16 | - | -
rxn06437: L-Glutamine:tRNA(Gln) ligase (AMP-forming) | ATP + L-Glutamine + H+ + tRNA(Gln) → PPi + AMP + Gln-tRNA(Gln) | cytosol | 6.1.1.18 | - | -
rxn06438: Glycine:tRNA(Gly) ligase (AMP-forming) | ATP + Glycine + H+ + tRNA(Gly) → PPi + AMP + Glycyl-tRNA(Gly) | cytosol | 6.1.1.14 | - | -
rxn06439: L-Histidine:tRNA(His) ligase (AMP-forming) | ATP + H+ + L-Histidine + tRNA(His) → PPi + AMP + L-Histidyl-tRNA(His) | cytosol | 6.1.1.21 | - | -
rxn06440: L-Isoleucine:tRNA(Ile) ligase (AMP-forming) | ATP + H+ + L-Isoleucine + tRNA(Ile) → PPi + AMP + L-Isoleucyl-tRNA(Ile) | cytosol | 6.1.1.5 | - | -
rxn06441: L-Leucine:tRNA(Leu) ligase (AMP-forming) | ATP + H+ + L-Leucine + tRNA(Leu) → PPi + AMP + L-Leucyl-tRNA | cytosol | 6.1.1.4 | - | -
rxn06443: L-Methionine:tRNAMet ligase (AMP-forming) | ATP + L-Methionine + H+ + tRNA(Met) → PPi + AMP + L-Methionyl-tRNA | cytosol | 6.1.1.10 | - | -
rxn06444: L-Phenylalanine:tRNA(Ala) ligase (AMP-forming) | ATP + L-Phenylalanine + H+ + tRNA(Phe) → PPi + AMP + L-Phenylalanyl-tRNA(Phe) | cytosol | 6.1.1.20 | - | -
rxn06445: L-Proline:tRNA(Pro) ligase (AMP-forming) | ATP + H+ + L-Proline + tRNA(Pro) → PPi + AMP + L-Prolyl-tRNA(Pro) | cytosol | 6.1.1.15 | - | -
rxn06446: L-Serine:tRNA(Ser) ligase (AMP-forming) | ATP + L-Serine + tRNA(Ser) → PPi + AMP + L-Seryl-tRNA(Ser) | cytosol | 6.1.1.11 | - | -
rxn06447: L-Threonine:tRNA(Thr) ligase (AMP-forming) | ATP + L-Threonine + tRNA(Thr) → PPi + AMP + L-Threonyl-tRNA(Thr) | cytosol | 6.1.1.3 | - | -
rxn06448: L-Tryptophan -tRNA(Trp) ligase (AMP-forming) | ATP + L-Tryptophan + H+ + tRNA(Trp) → PPi + AMP + L-Tryptophanyl-tRNA(Trp) | cytosol | 6.1.1.2 | - | -
rxn06449: L-Valine:tRNAVal ligase (AMP-forming) | ATP + H+ + L-Valine + tRNA(Val) → PPi + AMP + L-Valyl-tRNA(Val) | cytosol | 6.1.1.9 | - | -
rxn06936: L-Aspartate:tRNA(Asp) ligase (AMP-forming) | ATP + L-Aspartate + H+ + tRNA(Asp) → PPi + AMP + L-Aspartyl-tRNA(Asp) | cytosol | 6.1.1.12, 6.1.1.23 | - | -